# Pentose phosphate pathway - Edaphobacter albus
KEGG pathway edg00030
Organism: Edaphobacter albus (Prokaryotes > Bacteria > Acidobacteriota > Edaphobacter)
Derived from the reference map by orthology, which does not show that the pathway is active here.
Class: Metabolism > Carbohydrate metabolism

The pentose phosphate pathway is a process of glucose turnover that produces NADPH as reducing equivalents and pentoses as essential parts of nucleotides. There are two different phases in the pathway. One is irreversible oxidative phase in which glucose-6P is converted to ribulose-5P by oxidative decarboxylation, and NADPH is generated. The other is reversible non-oxidative phase in which phosphorylated sugars are interconverted to generate xylulose-5P, ribulose-5P, and ribose-5P. Phosphoribosyl pyrophosphate (PRPP) formed from ribose-5P is an activated compound used in the biosynthesis of histidine and purine/pyrimidine nucleotides. This pathway map also shows the Entner-Doudoroff pathway where 6-P-gluconate is dehydrated and then cleaved into pyruvate and glyceraldehyde-3P.

Pentose phosphate pathway (Pentose phosphate cycle) (module M00004, complete in this genome):
1) beta-D-Glucose 6-phosphate => D-Glucono-1,5-lactone 6-phosphate. beta-D-Glucose 6-phosphate + NADP+ <=> D-Glucono-1,5-lactone 6-phosphate + NADPH + H+ (R02736, EC 1.1.1.363, 1.1.1.49). Catalysed by glucose-6-phosphate 1-dehydrogenase: zwf (H7846_05560), zwf (H7846_10900). Alternatively: beta-D-Glucose 6-phosphate + NAD+ <=> D-Glucono-1,5-lactone 6-phosphate + NADH + H+ (R10907, EC 1.1.1.363). Catalysed by glucose-6-phosphate 1-dehydrogenase: zwf.
2) D-Glucono-1,5-lactone 6-phosphate => 6-Phospho-D-gluconate. D-Glucono-1,5-lactone 6-phosphate + H2O <=> 6-Phospho-D-gluconate (R02035, EC 3.1.1.31). Catalysed by 6-phosphogluconolactonase: pgl (H7846_05565); 6-phosphogluconolactonase: H7846_11075.
3) 6-Phospho-D-gluconate => D-Ribulose 5-phosphate. 6-Phospho-D-gluconate + NADP+ <=> D-Ribulose 5-phosphate + CO2 + NADPH + H+ (R01528, EC 1.1.1.44). Catalysed by 6-phosphogluconate dehydrogenase: gnd (H7846_05555), gnd (H7846_10905), gnd (H7846_14735). Alternatively: 6-Phospho-D-gluconate + NAD+ <=> D-Ribulose 5-phosphate + CO2 + NADH + H+ (R10221, EC 1.1.1.343). Catalysed by 6-phosphogluconate dehydrogenase: gnd.
4) D-Ribulose 5-phosphate <=> D-Xylulose 5-phosphate (R01529, EC 5.1.3.1). Catalysed by ribulose-phosphate 3-epimerase: H7846_15820.
5) From the product of step 3: D-Ribulose 5-phosphate <=> D-Ribose 5-phosphate. D-Ribose 5-phosphate <=> D-Ribulose 5-phosphate (R01056, EC 5.3.1.6). Catalysed by ribose 5-phosphate isomerase A: rpiA (H7846_02325).
6) D-Ribose 5-phosphate + D-Xylulose 5-phosphate <=> Sedoheptulose 7-phosphate + D-Glyceraldehyde 3-phosphate. Sedoheptulose 7-phosphate + D-Glyceraldehyde 3-phosphate <=> D-Ribose 5-phosphate + D-Xylulose 5-phosphate (R01641, EC 2.2.1.1). Catalysed by transketolase: H7846_02290, tkt (H7846_05545).
7) Sedoheptulose 7-phosphate + D-Glyceraldehyde 3-phosphate <=> D-Erythrose 4-phosphate + D-Fructose 6-phosphate (R08575, EC 2.2.1.2). Catalysed by transaldolase: H7846_01085.
8) D-Erythrose 4-phosphate + D-Xylulose 5-phosphate <=> D-Fructose 6-phosphate + D-Glyceraldehyde 3-phosphate. D-Fructose 6-phosphate + D-Glyceraldehyde 3-phosphate <=> D-Erythrose 4-phosphate + D-Xylulose 5-phosphate (R01067, EC 2.2.1.1). Catalysed by transketolase: H7846_02290, tkt.
9) D-Fructose 6-phosphate <=> alpha-D-Glucose 6-phosphate. alpha-D-Glucose 6-phosphate <=> D-Fructose 6-phosphate (R13199, EC 5.3.1.9). Catalysed by glucose-6-phosphate isomerase: pgi (H7846_07750).
10) alpha-D-Glucose 6-phosphate <=> beta-D-Glucose 6-phosphate (R02739, EC 5.3.1.9). Catalysed by glucose-6-phosphate isomerase: pgi.

Further reactions:
- D-Fructose 6-phosphate => D-Fructose 1,6-bisphosphate. ATP + D-Fructose 6-phosphate <=> ADP + D-Fructose 1,6-bisphosphate (R00756, EC 2.7.1.11). Catalysed by ATP-dependent phosphofructokinase / diphosphate-dependent phosphofructokinase: H7846_10970.
- 2-Dehydro-3-deoxy-6-phospho-D-gluconate <=> D-Glyceraldehyde 3-phosphate + Pyruvate (R05605, EC 4.1.2.14). Catalysed by 2-dehydro-3-deoxyphosphogluconate aldolase / (4S)-4-hydroxy-2-oxoglutarate aldolase: eda (H7846_13265).
- D-Ribose 5-phosphate <=> 5-Phospho-alpha-D-ribose 1-diphosphate. ATP + D-Ribose 5-phosphate <=> AMP + 5-Phospho-alpha-D-ribose 1-diphosphate (R01049, EC 2.7.6.1). Catalysed by ribose-phosphate pyrophosphokinase: H7846_02700.
- 2-Dehydro-3-deoxy-D-gluconate => 2-Dehydro-3-deoxy-6-phospho-D-gluconate. ATP + 2-Dehydro-3-deoxy-D-gluconate <=> ADP + 2-Dehydro-3-deoxy-6-phospho-D-gluconate (R01541, EC 2.7.1.45). Catalysed by 2-dehydro-3-deoxygluconokinase: H7846_13260.
- D-Xylulose 5-phosphate => D-Glyceraldehyde 3-phosphate. D-Xylulose 5-phosphate + Orthophosphate <=> Acetyl phosphate + D-Glyceraldehyde 3-phosphate + H2O (R01621, EC 4.1.2.9). Catalysed by xylulose-5-phosphate/fructose-6-phosphate phosphoketolase: H7846_16220.
- D-Fructose 6-phosphate <=> D-Fructose 1,6-bisphosphate. Diphosphate + D-Fructose 6-phosphate <=> Orthophosphate + D-Fructose 1,6-bisphosphate (R00764, EC 2.7.1.90). Catalysed by ATP-dependent phosphofructokinase / diphosphate-dependent phosphofructokinase: H7846_10970.
- D-Fructose 1,6-bisphosphate => D-Fructose 6-phosphate. D-Fructose 1,6-bisphosphate + H2O <=> D-Fructose 6-phosphate + Orthophosphate (R00762, EC 3.1.3.11). Catalysed by fructose-1,6-bisphosphatase I: fbp (H7846_06865).
- alpha-D-Glucose 6-phosphate <=> beta-D-Fructose 6-phosphate (R02740, EC 5.3.1.9). Catalysed by glucose-6-phosphate isomerase: pgi.
- D-Gluconic acid => 6-Phospho-D-gluconate. ATP + D-Gluconic acid <=> ADP + 6-Phospho-D-gluconate (R01737, EC 2.7.1.12). Catalysed by gluconokinase: H7846_08235.
- D-Glucono-1,5-lactone => D-Gluconic acid. D-Glucono-1,5-lactone + H2O <=> D-Gluconic acid (R01519, EC 3.1.1.17). Catalysed by gluconolactonase: H7846_16880.
- D-Ribose <=> D-Ribose 5-phosphate. ATP + D-Ribose <=> ADP + D-Ribose 5-phosphate (R01051, EC 2.7.1.15). Catalysed by ribokinase: H7846_04400, rbsK (H7846_11235).
- alpha-D-Ribose 1-phosphate <=> D-Ribose 5-phosphate (R01057, EC 5.4.2.2). Catalysed by phosphoglucomutase: H7846_08665.
- beta-D-Glucose <=> D-Glucono-1,5-lactone. beta-D-Glucose + NAD+ <=> D-Glucono-1,5-lactone + NADH + H+ (R01520, EC 1.1.1.47). Catalysed by glucose 1-dehydrogenase: H7846_16080.
- beta-D-Glucose <=> D-Glucono-1,5-lactone. beta-D-Glucose + NADP+ <=> D-Glucono-1,5-lactone + NADPH + H+ (R01521, EC 1.1.1.47). Catalysed by glucose 1-dehydrogenase: H7846_16080.
- 2-Deoxy-D-ribose 5-phosphate <=> D-Glyceraldehyde 3-phosphate. 2-Deoxy-D-ribose 5-phosphate <=> D-Glyceraldehyde 3-phosphate + Acetaldehyde (R01066, EC 4.1.2.4). Catalysed by deoxyribose-phosphate aldolase: deoC (H7846_09680).
- Deoxyribose <=> 2-Deoxy-D-ribose 5-phosphate. 2-Deoxy-D-ribose 5-phosphate + ADP <=> Deoxyribose + ATP (R02750, EC 2.7.1.15). Catalysed by ribokinase: H7846_04400, rbsK.

Modules complete in this genome:
- Pentose phosphate pathway (Pentose phosphate cycle) (M00004)
- PRPP biosynthesis, ribose-5P => PRPP (M00005)
- Pentose phosphate pathway, oxidative phase, glucose-6P => ribulose-5P (M00006)
- Pentose phosphate pathway, non-oxidative phase, fructose-6P => ribose-5P (M00007)
